Organism: Homo sapiens
Evidence: text mining, prediction, high-throughput screens or automatic expansion of pathway diagrams; not curated as such by hand

Text-mined or predicted regulation:
Transcription factors without a cited paper, each regulates transcription of [this gene product]: FOXA1, GATA3 [PAZAR, DoRothEA confidence D]

Target: UBE2NL
Identifier: Q5JXB2
Protein name: Putative ubiquitin-conjugating enzyme E2 N-like